Fatty Acid Metabolism in Hymenobacter daecheongensis DSM 21074
Subsystem of EMBL GEMs Hymenobacter daecheongensis DSM 21074, a genome-scale metabolic model of Hymenobacter daecheongensis DSM 21074. It holds 3 reactions.
The model file names no subsystems; reactions are grouped by the subsystem or pathway that their identifiers have in BiGG, VMH, KEGG or MetaCyc, so a group may be only a fragment of its pathway.

1. Fatty acid oxidation (tetradecanoate)
   ATP + 7 CoA + 6 FAD + 6 H2O + 6 NAD+ + Tetradecanoate (n-C14:0) -> 7 Acetyl-CoA + AMP + 6 FADH2 + 6 H+ + 6 NADH + Diphosphate  (cytosol)

2. FAO10
   ATP + 9 CoA + 7 FAD + 8 H2O + 8 NAD+ + Octadecenoate (n-C18:1) -> 9 Acetyl-CoA + AMP + 7 FADH2 + 8 H+ + 8 NADH + Diphosphate  (cytosol)

3. FAS200
   3 H+ + Malonyl-CoA + 2 NADPH + Octadecanoate (n-C18:0) -> CO2 + CoA + H2O + 2 NADP+ + Arachidic acid  (cytosol)